Organism: Fusarium venenatum. Proteins placed by automatic annotation (unreviewed entries).

Sub-pathway: 4-aminobenzoate from chorismate
Step 1 of 2: aminodeoxychorismate synthase (EC 2.6.1.85). Genes: A0A2L2TLE7
  chorismate + L-glutamine = 4-amino-4-deoxychorismate + L-glutamate [RHEA:11672]

Sub-pathway: 7,8-dihydrofolate from 2-amino-4-hydroxy-6-hydroxymethyl-7,8-dihydropteridine diphosphate and 4-aminobenzoate
Step 1 of 2: dihydropteroate synthase (EC 2.5.1.15); 2-amino-4-hydroxy-6-hydroxymethyldihydropteridine diphosphokinase (EC 2.7.6.3); dihydroneopterin aldolase (EC 4.1.2.25). Genes: A0A2L2SSV5
  (7,8-dihydropterin-6-yl)methyl diphosphate + 4-aminobenzoate = 7,8-dihydropteroate + diphosphate [RHEA:19949]
  6-hydroxymethyl-7,8-dihydropterin + ATP = (7,8-dihydropterin-6-yl)methyl diphosphate + AMP + H(+) [RHEA:11412]
  7,8-dihydroneopterin = 6-hydroxymethyl-7,8-dihydropterin + glycolaldehyde [RHEA:10540]

Not placed at a step:
Other members. Genes: A0A2L2T5W6

Pathway: tetrahydrofolate biosynthesis (cofactor biosynthesis) in Fusarium venenatum.
